# Nucleotide metabolism > deoxynucleotides > biosynthesis

Organism: Davidia involucrata
Source: MapMan bin assignment (PLAZA 5.0)

Nucleotide metabolism > deoxynucleotides > biosynthesis > ribonucleoside-diphosphate reductase heterodimer (8):
Dinv04465, Dinv11173, Dinv19450, Dinv23147, Dinv25658, Dinv38380, Dinv41052, Dinv44475

Nucleotide metabolism > deoxynucleotides > biosynthesis > thymidylate synthase (3):
Dinv39448, Dinv36113, Dinv23496

Identifier: 6.3.1
Parent bin: Nucleotide metabolism > deoxynucleotides
Child terms with annotated genes: Nucleotide metabolism > deoxynucleotides > biosynthesis > ribonucleoside-diphosphate reductase heterodimer (8); Nucleotide metabolism > deoxynucleotides > biosynthesis > thymidylate synthase (3)
